MapMan bin: Protein biosynthesis > ribosome biogenesis > large ribosomal subunit (LSU) > LSU processome > 60S ribosomal subunit cytoplasmic maturation
Species: Capsicum annuum
Database: MapMan bin assignment (PLAZA 5.0)
Identifier: 17.1.2.2.3
Parent bin: Protein biosynthesis > ribosome biogenesis > large ribosomal subunit (LSU) > LSU processome
Child terms with annotated genes: Protein biosynthesis > ribosome biogenesis > large ribosomal subunit (LSU) > LSU processome > 60S ribosomal subunit cytoplasmic maturation > maturation factor (REIL) (3); Protein biosynthesis > ribosome biogenesis > large ribosomal subunit (LSU) > LSU processome > 60S ribosomal subunit cytoplasmic maturation > maturation factor (NSA2) (1); Protein biosynthesis > ribosome biogenesis > large ribosomal subunit (LSU) > LSU processome > 60S ribosomal subunit cytoplasmic maturation > elongation-factor-like regulatory GTPase (Efl1) (1); Protein biosynthesis > ribosome biogenesis > large ribosomal subunit (LSU) > LSU processome > 60S ribosomal subunit cytoplasmic maturation > maturation factor (Sdo1) (1); Protein biosynthesis > ribosome biogenesis > large ribosomal subunit (LSU) > LSU processome > 60S ribosomal subunit cytoplasmic maturation > maturation factor (OLI2) (2); Protein biosynthesis > ribosome biogenesis > large ribosomal subunit (LSU) > LSU processome > 60S ribosomal subunit cytoplasmic maturation > maturation factor (GDP1) (1); Protein biosynthesis > ribosome biogenesis > large ribosomal subunit (LSU) > LSU processome > 60S ribosomal subunit cytoplasmic maturation > ribosome assembly factor (eIF6) (2)

Protein biosynthesis > ribosome biogenesis > large ribosomal subunit (LSU) > LSU processome > 60S ribosomal subunit cytoplasmic maturation > maturation factor (REIL) (3):
CAN.G4.3 CAN.G673.15 CAN.G566.61

Protein biosynthesis > ribosome biogenesis > large ribosomal subunit (LSU) > LSU processome > 60S ribosomal subunit cytoplasmic maturation > maturation factor (NSA2) (1):
CAN.G710.48

Protein biosynthesis > ribosome biogenesis > large ribosomal subunit (LSU) > LSU processome > 60S ribosomal subunit cytoplasmic maturation > elongation-factor-like regulatory GTPase (Efl1) (1):
- CAN.G742.24

Protein biosynthesis > ribosome biogenesis > large ribosomal subunit (LSU) > LSU processome > 60S ribosomal subunit cytoplasmic maturation > maturation factor (Sdo1) (1):
- CAN.G657.3

Protein biosynthesis > ribosome biogenesis > large ribosomal subunit (LSU) > LSU processome > 60S ribosomal subunit cytoplasmic maturation > maturation factor (OLI2) (2):
CAN.G424.40, CAN.G618.4

Protein biosynthesis > ribosome biogenesis > large ribosomal subunit (LSU) > LSU processome > 60S ribosomal subunit cytoplasmic maturation > maturation factor (GDP1) (1):
- CAN.G532.38

Protein biosynthesis > ribosome biogenesis > large ribosomal subunit (LSU) > LSU processome > 60S ribosomal subunit cytoplasmic maturation > ribosome assembly factor (eIF6) (2):
- CAN.G1428.3
- CAN.G328.4
